Exopolysaccharide biosynthesis - Hartmannibacter diazotrophicus
KEGG pathway hdi00543
Organism: Hartmannibacter diazotrophicus (Prokaryotes > Bacteria > Alphaproteobacteria > Hartmannibacter)
Genes are placed on KEGG's reference pathway by orthology. The organism may not use every step.
Class: Metabolism > Glycan biosynthesis and metabolism

Extracellular polysaccharides or exopolysaccharides (EPS) are diverse macromolecules synthesized by microorganisms and secreted into the surrounding environment. Major parts of biofilms for bacterial communities are formed by exopolysaccharides, such as colonic acid, alginate, Psl polysaccharide, poly-N-acetyl-glucosamine and vibrio polysaccharide. Other examples of EPSs include amylovoran and stewartan in plant-pathogenic bacteria, as well as industrially used xanthan.

## Genes
wcaJ_2 (HDIA_3344): UDP-glucose:undecaprenyl-phosphate glucose-1-phosphate transferase [K20997]
cysE_1 (HDIA_0315): Serine acetyltransferase [K00640; EC 2.3.1.30]
cysE_3 (HDIA_2053): Serine acetyltransferase [K00640; EC 2.3.1.30]
gumD (HDIA_4512): UDP-glucose:undecaprenyl-phosphate glucose-1-phosphate transferase [K16566]
oatA_2 (HDIA_2011): O-acetyltransferase OatA [K16568]
HDIA_2186: glucans biosynthesis protein [K16568]
